Organism: Olea europaea
Source: MapMan bin assignment (PLAZA 5.0)

Genes assigned to this bin (4):
Oeu012055.1, Oeu013773.1, Oeu034510.1, Oeu057366.3

MapMan bin: RNA biosynthesis > RNA polymerase II-dependent transcription > transcription co-activation > TFIId complex > component TAF4
Identifier: 15.3.4.2.4
Parent bin: RNA biosynthesis > RNA polymerase II-dependent transcription > transcription co-activation > TFIId complex
